# Biosynthesis of various antibiotics - Paenibacillus thiaminolyticus
KEGG pathway pthi00998
Organism: Paenibacillus thiaminolyticus (Prokaryotes > Bacteria > Bacilli > Paenibacillus)
Genes are placed on KEGG's reference pathway by orthology. The organism may not use every step.
Only part of this genome's gene assignments is listed here.
Class: Metabolism > Biosynthesis of other secondary metabolites

Reactions
  Anthraniloyl-CoA => 2-Methylquinolin-4-ol. Anthraniloyl-CoA + 2 Malonyl-CoA <=> 2-Methylquinolin-4-ol + 3 CO2 + 3 CoA (R12049, EC 2.3.1.-). Catalysed by acyl carrier protein: acpP (NDS46_10430).
  Phosphoenolpyruvate <=> 3-Phosphonopyruvate (R00661, EC 5.4.2.9). Catalysed by phosphoenolpyruvate phosphomutase: aepX (NDS46_01335).
  3-Phosphonopyruvate => Phosphonoacetaldehyde. 3-Phosphonopyruvate <=> Phosphonoacetaldehyde + CO2 (R04053, EC 4.1.1.82). Catalysed by phosphonopyruvate decarboxylase: aepY (NDS46_01340).
